A KEGG organism pathway
Organism: Methanosalsum zhilinae (Prokaryotes > Archaea > Methanobacteriota > Methanosalsum)
The steps and any description are KEGG's general ones. This genome's genes are matched to them by orthology.

Reaction sequence 1
Step 1: L-Aspartate => 4-Phospho-L-aspartate. ATP + L-Aspartate <=> ADP + 4-Phospho-L-aspartate (R00480, EC 2.7.2.4). Catalysed by aspartate kinase: Mzhil_1729.
Step 2: 4-Phospho-L-aspartate => L-Aspartate 4-semialdehyde. L-Aspartate 4-semialdehyde + Orthophosphate + NADP+ <=> 4-Phospho-L-aspartate + NADPH + H+ (R02291, EC 1.2.1.11). Catalysed by aspartate-semialdehyde dehydrogenase: Mzhil_1976.
Step 3: L-Aspartate 4-semialdehyde => (2S,4S)-4-Hydroxy-2,3,4,5-tetrahydrodipicolinate. L-Aspartate 4-semialdehyde + Pyruvate <=> (2S,4S)-4-Hydroxy-2,3,4,5-tetrahydrodipicolinate + H2O (R10147, EC 4.3.3.7). Catalysed by 4-hydroxy-tetrahydrodipicolinate synthase: Mzhil_0307.
Step 4: (2S,4S)-4-Hydroxy-2,3,4,5-tetrahydrodipicolinate => 2,3,4,5-Tetrahydrodipicolinate. 2,3,4,5-Tetrahydrodipicolinate + NAD+ + H2O <=> (2S,4S)-4-Hydroxy-2,3,4,5-tetrahydrodipicolinate + NADH + H+ (R04198, EC 1.17.1.8). Catalysed by 4-hydroxy-tetrahydrodipicolinate reductase: Mzhil_0308. Alternatively: 2,3,4,5-Tetrahydrodipicolinate + NADP+ + H2O <=> (2S,4S)-4-Hydroxy-2,3,4,5-tetrahydrodipicolinate + NADPH + H+ (R04199, EC 1.17.1.8). Catalysed by 4-hydroxy-tetrahydrodipicolinate reductase: Mzhil_0308.
Step 5: 2,3,4,5-Tetrahydrodipicolinate <=> LL-2,6-Diaminoheptanedioate. LL-2,6-Diaminoheptanedioate + 2-Oxoglutarate <=> 2,3,4,5-Tetrahydrodipicolinate + L-Glutamate + H2O (R07613, EC 2.6.1.83). Catalysed by LL-diaminopimelate aminotransferase: Mzhil_1114.
Step 6: LL-2,6-Diaminoheptanedioate <=> meso-2,6-Diaminoheptanedioate (R02735, EC 5.1.1.7). Catalysed by diaminopimelate epimerase: Mzhil_1476.
Step 7: meso-2,6-Diaminoheptanedioate => L-Lysine. meso-2,6-Diaminoheptanedioate <=> L-Lysine + CO2 (R00451, EC 4.1.1.20). Catalysed by diaminopimelate decarboxylase: Mzhil_0686.

Further reactions
- 2-Oxoglutarate + Acetyl-CoA => (R)-2-Hydroxybutane-1,2,4-tricarboxylate. Acetyl-CoA + H2O + 2-Oxoglutarate <=> (R)-2-Hydroxybutane-1,2,4-tricarboxylate + CoA (R00271, EC 2.3.3.14). Catalysed by methanogen homocitrate synthase: Mzhil_1141.
- (R)-2-Hydroxybutane-1,2,4-tricarboxylate <=> (Z)-But-1-ene-1,2,4-tricarboxylate. (R)-2-Hydroxybutane-1,2,4-tricarboxylate <=> (Z)-But-1-ene-1,2,4-tricarboxylate + H2O (R03444, EC 4.2.1.114). Catalysed by methanogen homoaconitase large subunit: Mzhil_0725; methanogen homoaconitase small subunit: Mzhil_1660.
- (Z)-But-1-ene-1,2,4-tricarboxylate <=> Homoisocitrate. Homoisocitrate <=> (Z)-But-1-ene-1,2,4-tricarboxylate + H2O (R04371, EC 4.2.1.114). Catalysed by methanogen homoaconitase large subunit: Mzhil_0725; methanogen homoaconitase small subunit: Mzhil_1660.
- Homoisocitrate <=> 2-Oxoadipate. Homoisocitrate + NAD+ <=> 2-Oxoadipate + CO2 + NADH + H+ (R01934, EC 1.1.1.87). Catalysed by methanogen homoisocitrate dehydrogenase: Mzhil_1662.
- N-Succinyl-2-L-amino-6-oxoheptanedioate <=> N-Succinyl-LL-2,6-diaminoheptanedioate. N-Succinyl-LL-2,6-diaminoheptanedioate + 2-Oxoglutarate <=> N-Succinyl-2-L-amino-6-oxoheptanedioate + L-Glutamate (R04475, EC 2.6.1.17). Catalysed by acetylornithine/N-succinyldiaminopimelate aminotransferase: Mzhil_1687.
- L-Lysine <=> (2R,3R)-3-Methylornithine (R10010, EC 5.4.99.58). Catalysed by methylornithine synthase: Mzhil_1026.
- (2R,3R)-3-Methylornithine + L-Lysine => (2R,3R)-3-Methylornithinyl-N6-lysine. L-Lysine + (2R,3R)-3-Methylornithine + ATP <=> (2R,3R)-3-Methylornithinyl-N6-lysine + Products of ATP breakdown (R10011, EC 6.3.2.59). Catalysed by 3-methylornithine--L-lysine ligase: Mzhil_1027.
- (2R,3R)-3-Methylornithinyl-N6-lysine => (2R,3R)-3-Methylglutamyl-5-semialdehyde-N6-lysine. (2R,3R)-3-Methylornithinyl-N6-lysine + NAD+ + H2O <=> (2R,3R)-3-Methylglutamyl-5-semialdehyde-N6-lysine + Ammonia + NADH + H+ (R10012, EC 1.4.1.-). Catalysed by 3-methylornithyl-N6-L-lysine dehydrogenase: Mzhil_1028.
- L-Homoserine <=> L-Aspartate 4-semialdehyde. L-Homoserine + NAD+ <=> L-Aspartate 4-semialdehyde + NADH + H+ (R01773, EC 1.1.1.3). Catalysed by homoserine dehydrogenase: Mzhil_0866.
- L-Homoserine <=> L-Aspartate 4-semialdehyde. L-Homoserine + NADP+ <=> L-Aspartate 4-semialdehyde + NADPH + H+ (R01775, EC 1.1.1.3). Catalysed by homoserine dehydrogenase: Mzhil_0866.

Compounds on the reference map, across all species
Acetyl-CoA; 2-Oxoglutarate; L-Lysine; L-Aspartate; L-Homoserine; 2-Oxoadipate; L-Aspartate 4-semialdehyde; N6-(L-1,3-Dicarboxypropyl)-L-lysine; LL-2,6-Diaminoheptanedioate; meso-2,6-Diaminoheptanedioate; L-2-Aminoadipate; (R)-2-Hydroxybutane-1,2,4-tricarboxylate; 4-Phospho-L-aspartate; L-2-Amino-6-oxoheptanedioate; 2,3,4,5-Tetrahydrodipicolinate; (Z)-But-1-ene-1,2,4-tricarboxylate; L-2-Aminoadipate 6-semialdehyde; N6-Acetyl-LL-2,6-diaminoheptanedioate; N-Succinyl-LL-2,6-diaminoheptanedioate; N-Succinyl-2-L-amino-6-oxoheptanedioate; UDP-N-acetylmuramoyl-L-alanyl-gamma-D-glutamyl-meso-2,6-diaminopimelate; UDP-N-acetylmuramoyl-L-alanyl-D-glutamyl-6-carboxy-L-lysyl-D-alanyl-D-alanine; alpha-Aminoadipoyl-S-acyl enzyme; N-Acetyl-L-2-amino-6-oxopimelate; L-2-Aminoadipate adenylate; Homoisocitrate; L-Pyrrolysine; LysW-gamma-L-alpha-aminoadipate; LysW-gamma-L-alpha-aminoadipyl 6-phosphate; LysW-gamma-L-alpha-aminoadipate 6-semialdehyde; LysW-gamma-L-lysine; (2S,4S)-4-Hydroxy-2,3,4,5-tetrahydrodipicolinate; (2R,3R)-3-Methylornithine; (2R,3R)-3-Methylornithinyl-N6-lysine; (2R,3R)-3-Methylglutamyl-5-semialdehyde-N6-lysine

This pathway is Lysine biosynthesis - Methanosalsum zhilinae.
KEGG pathway mzh00300
Class: Metabolism > Amino acid metabolism

Modules complete in this genome
- Lysine biosynthesis, DAP aminotransferase pathway, aspartate => lysine (M00527)
- 2-Oxocarboxylic acid chain extension, 2-oxoglutarate => 2-oxoadipate => 2-oxopimelate => 2-oxosuberate (M00608)

Related pathways
- Glycolysis / Gluconeogenesis; Citrate cycle (TCA cycle); Alanine, aspartate and glutamate metabolism; Glycine, serine and threonine metabolism; Lysine degradation; Pyruvate metabolism
